One subsystem of phaeogem Chordaria linearis, a genome-scale metabolic model of Chordaria linearis: 6 reactions and 8 genes.

- L-isoleucine + 2-oxoglutarate ⇌ L-glutamate + (3S)-3-methyl-2-oxopentanoate in the cytosol. L-Isoleucine:2-oxoglutarate aminotransferase, encoded by (C_linearis_contig71_14799_1) or (C_linearis_contig31_8298_1) or (C_linearis_contig71_14794_1).
- (2Z)-2-aminobut-2-enoate → 2-iminobutanoate in the cytosol. RXN-15121, no gene assigned.
- 2-iminobutanoate + H2O + H+ → 2-oxobutanoate + ammonium in the cytosol. RXN-15123, encoded by C_linearis_contig58_12795_1.
- H+ + pyruvate + 2-oxobutanoate → (S)-2-aceto-2-hydroxybutanoate + CO2 in the cytosol. 2-aceto-2-hydroxy-butyrate synthase, encoded by C_linearis_contig159_3528_1.
- H+ + (S)-2-aceto-2-hydroxybutanoate + NADPH → (R)-2,3-dihydroxy-3-methylpentanoate + NADP+ in the cytosol. ketol-acid reductoisomerase (2-Acetolactate), encoded by (C_linearis_contig21_5461_1) or (C_linearis_contig9_16511_1).
- (R)-2,3-dihydroxy-3-methylpentanoate → (3S)-3-methyl-2-oxopentanoate + H2O in the cytosol. 2,3-Dihydroxy-3-methylvalerate dehydratase, encoded by C_linearis_contig16_3785_1.

Genes: C_linearis_contig21_5461_1, C_linearis_contig9_16511_1, C_linearis_contig159_3528_1, C_linearis_contig71_14799_1, C_linearis_contig31_8298_1, C_linearis_contig71_14794_1, C_linearis_contig16_3785_1, C_linearis_contig58_12795_1

Subsystem: L-isoleucine biosynthesis I (from threonine)